cis-vaccenate biosynthesis

Organism: Dioscorea rotundata
Source: DrotundataCyc enzyme list, placed on PMN pathways by enzyme name (computationally predicted pathway/genome database)

Reactions in order:
1. a palmitoleoyl-[acp] + a malonyl-[acp] + H+ => an (11Z)-3-oxooctadec-11-enoyl-[acp] + CO2 + a soluble [acyl-carrier protein] (EC 2.3.1.179; 2.3.1.179-RXN)
   enzyme: 3-oxo-cis-vaccenoyl-[acp] synthase, encoded by DRNTG_08974, DRNTG_19956
2. an (11Z)-3-oxooctadec-11-enoyl-[acp] + NADPH + H+ => a (3R,11Z)-3-hydroxyoctadec-11-enoyl-[acp] + NADP+ (EC 1.1.1.100; RXN-9556)
   no enzyme is linked to this step in the database
3. a (3R,11Z)-3-hydroxyoctadec-11-enoyl-[acp] => a (2E,11Z)-octadeca-2,11-dienoyl-[acp] + H2O (EC 4.2.1.59; RXN-9557)
   no enzyme is linked to this step in the database
4. a (2E,11Z)-octadeca-2,11-dienoyl-[acp] + NADH + H+ => a cis-vaccenoyl-[acp] + NAD+ (EC 1.3.1.9; RXN-9558)
   no enzyme is linked to this step in the database
5. a cis-vaccenoyl-[acp] + H2O => cis-vaccenate + a soluble [acyl-carrier protein] + H+ (EC 3.1.2.14; RXN-9555; location: periplasm (sensu Gram-negative Bacteria), cytosol)
   no enzyme is linked to this step in the database

Genes (2): DRNTG_08974, DRNTG_19956

Identifier: PWY-5973
Synonyms: cis vaccenic acid acid biosynthesis
Pathway class: Unsaturated Fatty Acid Biosynthesis
Linked pathways: a palmitoleoyl-[acp] -> palmitoleate biosynthesis I (from (5Z)-dodec-5-enoate); a cis-vaccenoyl-[acp] -> CDP-diacylglycerol biosynthesis II
Evidence in the reference record: experimental

Summary (from the reference record of this pathway):
The only unsaturated fatty acids found in Escherichia coli, palmitoleate and cis-vaccenate, comprise about one-half the fatty acid content of the organism. The proportion of unsaturated fatty acids is known to increase in Escherichia coli with lower growth temperature, a phenomenon found in most organisms that provides a mechanism for adjusting the lipid phase transition of the membrane phospholipids to differing temperatures. β-ketoacyl-ACP synthase II is the only enzyme that can catalyze the conversion of palmitoleate to cis-vaccenate, and is believed to play a major role in the thermal regulation of fatty acid composition of the membrane phospholipids of Escherichia coli [PMID 6988423]. β-ketoacyl-ACP synthase II is one of three β-ketoacyl-ACP synthases (KAS) in Escherichia coli: β-ketoacyl-ACP synthase I, β-ketoacyl-ACP synthase II and β-ketoacyl-ACP synthase III, encoded by fabB, fabF and fabH, respectively. It has been shown that β-ketoacyl-ACP synthase II is more active at low temperatures (relative to the overall rate of fatty acid synthesis) than at high temperatures [PMID 7002930]. This relative increase results in the production of cis-vaccenate rather than palmitoleate. Furthermore, because the former (but not the later) can be incorporated into both positions of sn-glycerol 3-phosphate, the synthesis of diunsaturated phospholipids occurs and the thermotrophic phase transition of the membrane phospholipids is lowered [PMID 6988423]. Some plant species such as Asclepias syriaca and Dolichandra unguis-cati (Doxantha unguis-cati L.) produce relatively high levels of palmitoleate and cis-vaccenate in their seed oils. The plastidal synthesis of cis-vaccenate from palmitoleate via KASII is thought to be similar to that of the Escherichia coli pathway (in [PMID 20943853]). KAS II enzymes (EC 2.3.1.179) have been characterized in Brassica napus [PMID 11442062] and Spinacia oleracea [PMID 6756317], and a NADH-dependent enoyl-ACP reductase (EC 1.3.1.9) has been characterized in these and several other plant species [PMID 6756317, 1912503, 7075600, 7125663].
